Thiamine metabolism in Parabacteroides distasonis ERR1204048
Subsystem of AGORA2 Parabacteroides distasonis ERR1204048, a genome-scale metabolic model of Parabacteroides distasonis ERR1204048, version 2.01. It holds 8 reactions and 6 genes.
Reactions are grouped by the subsystem they have in other AGORA2 strains.

1. 4-amino-5-hydroxymethyl-2-methylpyrimidine synthetase
   5-amino-1-(5-phospho-D-ribosyl)imidazole + H2O → 4-Amino-5-hydroxymethyl-2-methylpyrimidine + glycolaldehyde + 0.5 O2 + phosphate  (cytoplasm)
   Genes: ERR1204048.contigs.RAST.CDS.3963

2. hydroxymethylpyrimidine kinase (ATP), EC 2.7.1.49
   4-Amino-5-hydroxymethyl-2-methylpyrimidine + ATP → 4-Amino-2-methyl-5-phosphomethylpyrimidine + ADP + H+  (cytoplasm)
   Genes: ERR1204048.contigs.RAST.CDS.3966

3. phosphomethylpyrimidine kinase, EC 2.7.4.7
   4-Amino-2-methyl-5-phosphomethylpyrimidine + ATP → 2-Methyl-4-amino-5-hydroxymethylpyrimidine diphosphate + ADP  (cytoplasm)
   Genes: ERR1204048.contigs.RAST.CDS.3966

4. thiamine-phosphate diphosphorylase, EC 2.5.1.3
   2-Methyl-4-amino-5-hydroxymethylpyrimidine diphosphate + 4-Methyl-5-(2-phosphoethyl)-thiazole + H+ → Diphosphate + Thiamin monophosphate  (cytoplasm)
   Genes: ERR1204048.contigs.RAST.CDS.3964 or ERR1204048.contigs.RAST.CDS.3965

5. thiamine-phosphate kinase, EC 2.7.4.16
   ATP + Thiamin monophosphate → ADP + Thiamine diphosphate  (cytoplasm)
   Genes: ERR1204048.contigs.RAST.CDS.1552

6. 4-amino-2-methyl-5-phosphomethylpyrimidine synthetase
   5-amino-1-(5-phospho-D-ribosyl)imidazole + H2O + NAD+ → 4-Amino-2-methyl-5-phosphomethylpyrimidine + 2 Formate + 3 H+ + NADH  (cytoplasm)

7. thiazole phosphate synthesis
   ATP + L-cysteine + 1-deoxy-D-xylulose 5-phosphate + L-tyrosine → 4-Hydroxy-benzyl alcohol + 4-Methyl-5-(2-phosphoethyl)-thiazole + L-alanine + AMP + CO2 + H2O + H+ + Diphosphate  (cytoplasm)

8. Thiamin Pyrophosphokinase (Ec 2.7.6.2)
   ATP + Thiamin → AMP + H+ + Thiamine diphosphate  (cytoplasm)
   Genes: ERR1204048.contigs.RAST.CDS.2327